A KEGG organism pathway
Organism: Owariibacterium komagatae (Prokaryotes > Bacteria > Clostridia > Owariibacterium)
The steps and any description are KEGG's general ones. This genome's genes are matched to them by orthology.
Only part of this genome's gene assignments is listed here.

[Genes]
- mraY (Ruko_05380): phospho-N-acetylmuramoyl-pentapeptide-transferase [K01000; EC 2.7.8.13]
- alr (Ruko_30330): alanine racemase [K01775; EC 5.1.1.1]
- Ruko_27880: D-alanine--D-alanine ligase family protein [K01921; EC 6.3.2.4]
- murG (Ruko_05360): UDP-N-acetylglucosamine--N-acetylmuramyl-(pentapeptide) pyrophosphoryl-undecaprenol N-acetylglucosamine transferase [K02563; EC 2.4.1.227]
- Ruko_17890: M15 family metallopeptidase [K07260; EC 3.4.17.14]
- vanT (Ruko_33080): serine/alanine racemase [K18348; EC 5.1.1.18, 5.1.1.1]
- vanG (Ruko_33060): D-alanine---D-serine ligase [K18856; EC 6.3.2.35]

The pathway described above: Vancomycin resistance - Owariibacterium komagatae
KEGG pathway oko01502
Class: Human Diseases > Drug resistance: antimicrobial
